Ubiquinone biosynthesis in Ursus americanus

Class: Cofactor biosynthesis. Proteins placed by automatic annotation (unreviewed entries).

Member: 4-hydroxybenzoate polyprenyltransferase (EC 2.5.1.39). Genes: COQ2 (A0A452RBH3)
  an all-trans-polyprenyl diphosphate + 4-hydroxybenzoate = a 4-hydroxy-3-(all-trans-polyprenyl)benzoate + diphosphate [RHEA:44504]
  all-trans-decaprenyl diphosphate + 4-hydroxybenzoate = 4-hydroxy-3-(all-trans-decaprenyl)benzoate + diphosphate [RHEA:44564]
  all-trans-nonaprenyl diphosphate + 4-hydroxybenzoate = 4-hydroxy-3-(all-trans-nonaprenyl)benzoate + diphosphate [RHEA:17709]
Member: 4-hydroxybenzoate polyprenyltransferase (EC 2.5.1.39). Genes: UBIAD1 (A0A452RJY1)
  all-trans-decaprenyl diphosphate + 4-hydroxybenzoate = 4-hydroxy-3-(all-trans-decaprenyl)benzoate + diphosphate [RHEA:44564]
  menadiol + (2E,6E,10E)-geranylgeranyl diphosphate = menaquinol-4 + diphosphate [RHEA:74083]
Member: 2-methoxy-6-polyprenyl-1,4-benzoquinol methylase (EC 2.1.1.201). Genes: COQ5 (A0A452RKJ8)
  2-methoxy-6-(all-trans-decaprenyl)benzene-1,4-diol + S-adenosyl-L-methionine = 5-methoxy-2-methyl-3-(all-trans-decaprenyl)benzene-1,4-diol + S-adenosyl-L-homocysteine + H(+) [RHEA:44764]
Member: 3-demethoxyubiquinol 3-hydroxylase (EC 1.14.99.60). Genes: COQ7 (A0A452SFN3)
  a 5-methoxy-2-methyl-3-(all-trans-polyprenyl)benzene-1,4-diol + AH2 + O2 = a 3-demethylubiquinol + A + H2O [RHEA:50908]
Member: 3-demethylubiquinol 3-O-methyltransferase (EC 2.1.1.64); polyprenyldihydroxybenzoate methyltransferase (EC 2.1.1.114). Genes: COQ3 (A0A452SFD9)
  a 3-demethylubiquinone + S-adenosyl-L-methionine = a ubiquinone + S-adenosyl-L-homocysteine [RHEA:81215]
  3-demethylubiquinol-10 + S-adenosyl-L-methionine = ubiquinol-10 + S-adenosyl-L-homocysteine + H(+) [RHEA:44412]
  3,4-dihydroxy-5-(all-trans-decaprenyl)benzoate + S-adenosyl-L-methionine = 4-hydroxy-3-methoxy-5-(all-trans-decaprenyl)benzoate + S-adenosyl-L-homocysteine + H(+) [RHEA:44492]
Member: polyprenyldihydroxybenzoate methyltransferase (EC 2.1.1.114); 3-demethylubiquinol 3-O-methyltransferase (EC 2.1.1.64). Genes: COQ3 (A0A452SFI5)
  a 3-demethylubiquinone + S-adenosyl-L-methionine = a ubiquinone + S-adenosyl-L-homocysteine [RHEA:81215]
  3,4-dihydroxy-5-(all-trans-decaprenyl)benzoate + S-adenosyl-L-methionine = 4-hydroxy-3-methoxy-5-(all-trans-decaprenyl)benzoate + S-adenosyl-L-homocysteine + H(+) [RHEA:44492]
  3-demethylubiquinol-10 + S-adenosyl-L-methionine = ubiquinol-10 + S-adenosyl-L-homocysteine + H(+) [RHEA:44412]
Member: 4-hydroxy-3-polyprenylbenzoate 5-hydroxylase (EC 1.14.15.45); 2-methoxy-6-polyprenylphenol 4-hydroxylase (EC 1.14.15.46). Genes: COQ6 (A0A452QK29)
  4-hydroxy-3-(all-trans-decaprenyl)benzoate + 2 reduced [2Fe-2S]-[ferredoxin] + O2 + 2 H(+) = 3,4-dihydroxy-5-(all-trans-decaprenyl)benzoate + 2 oxidized [2Fe-2S]-[ferredoxin] + H2O [RHEA:81259]
  2-methoxy-6-(all-trans-decaprenyl)phenol + 2 reduced [2Fe-2S]-[ferredoxin] + O2 + 2 H(+) = 2-methoxy-6-(all-trans-decaprenyl)benzene-1,4-diol + 2 oxidized [2Fe-2S]-[ferredoxin] + H2O [RHEA:81295]
Member: 4-hydroxy-3-methoxy-5-polyprenylbenzoate decarboxylase (EC 4.1.1.130). Genes: COQ4 (A0A452S234)
  4-hydroxy-3-methoxy-5-(all-trans-decaprenyl)benzoate + H(+) = 2-methoxy-6-(all-trans-decaprenyl)phenol + CO2 [RHEA:81275]
Other members. Genes: COQ9 (A0A452RG41), COQ8A (A0A452SVI4)
